Organism: Brassica oleracea
Source: MapMan bin assignment (PLAZA 5.0)

Genes assigned to this bin (4):
BolC1t05472H, BolC3t15046H, BolC3t16647H, BolC5t34530H

MapMan bin: Protein biosynthesis > ribosome biogenesis > large ribosomal subunit (LSU) > LSU proteome > component RPP0
Identifier: 17.1.2.1.45
Parent bin: Protein biosynthesis > ribosome biogenesis > large ribosomal subunit (LSU) > LSU proteome
